Pyrimidine salvage in Weissella koreensis KACC 15510

Genome GCF_000219805.1 (Bacilli); 9 of 11 orthologous groups present.

- SsnA, Cytosine deaminase (COG0402; EC 3.5.4.1): WKK_RS05145 (WP_013989678.1, 411 aa)
  cytosine + H2O + H(+) = uracil + NH4(+)
- Upp, Uracil phosphoribosyltransferase (COG0035; EC 2.4.2.9): WKK_RS02895 (WP_006846014.1, 209 aa)
  UMP + diphosphate = 5-phospho-alpha-D-ribose 1-diphosphate + uracil
- PyrR, Uracil phosphoribosyltransferase (COG2065; EC 2.4.2.9): WKK_RS06340 (WP_013989811.1, 171 aa)
  UMP + diphosphate = 5-phospho-alpha-D-ribose 1-diphosphate + uracil
- Udk, Uridine kinase (COG0572; EC 2.7.1.48): WKK_RS06650 (WP_006845331.1, 209 aa)
  (1) uridine + ATP = UMP + ADP + H(+). (2) cytidine + ATP = CMP + ADP + H(+)
- DeoA, Thymidine phosphorylase (COG0213; EC 2.4.2.4): WKK_RS04280 (WP_041942389.1, 432 aa)
  thymidine + phosphate = 2-deoxy-alpha-D-ribose 1-phosphate + thymine
- NrdB, Ribonucleotide reductase beta subunit (COG0208; EC 1.17.4.1): WKK_RS01120 (WP_006845621.1, 320 aa)
  a 2'-deoxyribonucleoside 5'-diphosphate + [thioredoxin]-disulfide + H2O = a ribonucleoside 5'-diphosphate + [thioredoxin]-dithiol
- NrdA, Ribonucleotide reductase alpha subunit (COG0209; EC 1.17.4.1): WKK_RS01125 (WP_013989181.1, 723 aa)
  a 2'-deoxyribonucleoside 5'-diphosphate + [thioredoxin]-disulfide + H2O = a ribonucleoside 5'-diphosphate + [thioredoxin]-dithiol
- Tdk, Thymidine kinase (COG1435; EC 2.7.1.21): WKK_RS02920 (WP_013989397.1, 201 aa)
  thymidine + ATP = dTMP + ADP + H(+)
- URH1, Pyrimidine-specific ribonucleoside hydrolase (COG1957; EC 3.2.2.8): WKK_RS03040 (WP_006846043.1, 318 aa), WKK_RS04130 (WP_013989565.1, 319 aa), WKK_RS04135 (WP_013989566.1, 315 aa)
  a pyrimidine ribonucleoside + H2O = a pyrimidine nucleobase + D-ribose
Not found in this genome: Cdd (COG0295), Udp (COG2820)
